Pathway: Tryptophan metabolism - Catenibacterium mitsuokai
KEGG pathway cmit00380
Organism: Catenibacterium mitsuokai (Prokaryotes > Bacteria > other Bacillota > Catenibacterium)
Genes are placed on KEGG's reference pathway by orthology. The organism may not use every step.
Class: Metabolism > Amino acid metabolism

## Reactions
Indole-3-acetaldehyde => Indole-3-acetate. Indole-3-acetaldehyde + NAD+ + H2O <=> Indole-3-acetate + NADH + H+ (R02678, EC 1.2.1.3). Catalysed by aldehyde dehydrogenase (NAD+): NQ499_13220.
5-Hydroxyindoleacetaldehyde => 5-Hydroxyindoleacetate. 5-Hydroxyindoleacetaldehyde + NAD+ + H2O <=> 5-Hydroxyindoleacetate + H+ + NADH (R04903, EC 1.2.1.3). Catalysed by aldehyde dehydrogenase (NAD+): NQ499_13220.
